# Selenocompound metabolism - Salarchaeum sp. JOR-1
KEGG pathway salr00450
Organism: Salarchaeum sp. JOR-1 (Prokaryotes > Archaea > Methanobacteriota > Salarchaeum)
Genes are placed on KEGG's reference pathway by orthology. The organism may not use every step.
Class: Metabolism > Metabolism of other amino acids

[Reactions]
* L-Selenocysteine => L-Alanine + Hydrogen selenide. L-Selenocysteine + Reduced acceptor <=> Hydrogen selenide + L-Alanine + Acceptor (R03599, EC 4.4.1.16). Catalysed by cysteine desulfurase / selenocysteine lyase: sufS (FQU85_04385), FQU85_00250.
* Se-Methyl-L-selenocysteine => Methaneselenol. Se-Methyl-L-selenocysteine + H2O <=> Pyruvate + Ammonia + Methaneselenol (R09366, EC 4.4.1.1). Catalysed by cystathionine gamma-lyase: FQU85_08210.
* Selenohomocysteine => L-Selenomethionine. Selenohomocysteine + 5-Methyltetrahydropteroyltri-L-glutamate <=> L-Selenomethionine + Tetrahydropteroyltri-L-glutamate (R09365, EC 2.1.1.14). Catalysed by 5-methyltetrahydropteroyltriglutamate--homocysteine methyltransferase: FQU85_08250, FQU85_08255, FQU85_10110.
* L-Selenomethionine => Methaneselenol. L-Selenomethionine + H2O <=> Methaneselenol + Ammonia + 2-Oxobutanoate (R04770, EC 4.4.1.1). Catalysed by cystathionine gamma-lyase: FQU85_08210.
* L-Selenomethionine => Selenomethionyl-tRNA(Met). ATP + L-Selenomethionine + tRNA(Met) <=> AMP + Diphosphate + Selenomethionyl-tRNA(Met) (R04773, EC 6.1.1.10). Catalysed by methionyl-tRNA synthetase: metG (FQU85_02105).
* Selenite => Hydrogen selenide. Hydrogen selenide + 3 NADP+ + 3 H2O <=> Selenite + 3 NADPH + 5 H+ (R03596, EC 1.8.1.9). Catalysed by thioredoxin reductase (NADPH): FQU85_11905, FQU85_00240, FQU85_08460.
* Methylselenic acid => Methaneselenol. 2 NADPH + 2 H+ + Methylselenic acid <=> 2 NADP+ + 2 H2O + Methaneselenol (R09372, EC 1.8.1.9). Catalysed by thioredoxin reductase (NADPH): FQU85_11905, FQU85_00240, FQU85_08460.
